Regulon: Oropetium_20150105_05393 targets (part 1 of 4)
Species: Oropetium thomaeum
Database: PlantRegMap
Method: promoter scan with the factor's binding motif, no further support

Genes with the motif in their promoter (4369):
Oropetium_20150105_23278, Oropetium_20150105_13778, Oropetium_20150105_20832, Oropetium_20150105_11419, Oropetium_20150105_22139, Oropetium_20150105_21693, Oropetium_20150105_22175, Oropetium_20150105_22574, Oropetium_20150105_05515, Oropetium_20150105_11366, Oropetium_20150105_06632, Oropetium_20150105_18448, Oropetium_20150105_10038, Oropetium_20150105_12950, Oropetium_20150105_10257, Oropetium_20150105_04839, Oropetium_20150105_03923, Oropetium_20150105_02802, Oropetium_20150105_15934, Oropetium_20150105_14996, Oropetium_20150105_10199, Oropetium_20150105_20958, Oropetium_20150105_06861, Oropetium_20150105_23093, Oropetium_20150105_15318,
Oropetium_20150105_25618, Oropetium_20150105_08941, Oropetium_20150105_16987, Oropetium_20150105_09579, Oropetium_20150105_17260, Oropetium_20150105_09130, Oropetium_20150105_25407, Oropetium_20150105_19745, Oropetium_20150105_05490, Oropetium_20150105_04846, Oropetium_20150105_02820, Oropetium_20150105_23425, Oropetium_20150105_26416, Oropetium_20150105_13701, Oropetium_20150105_27417, Oropetium_20150105_05625, Oropetium_20150105_10922, Oropetium_20150105_04554, Oropetium_20150105_00040, Oropetium_20150105_18972, Oropetium_20150105_03453, Oropetium_20150105_07579, Oropetium_20150105_24289, Oropetium_20150105_02344, Oropetium_20150105_24938,
Oropetium_20150105_00845, Oropetium_20150105_18634, Oropetium_20150105_19787, Oropetium_20150105_10227, Oropetium_20150105_17519, Oropetium_20150105_16206, Oropetium_20150105_27321, Oropetium_20150105_20091, Oropetium_20150105_18601, Oropetium_20150105_09029, Oropetium_20150105_05015, Oropetium_20150105_02230, Oropetium_20150105_14318, Oropetium_20150105_00561, Oropetium_20150105_11685, Oropetium_20150105_09342, Oropetium_20150105_18210, Oropetium_20150105_24606, Oropetium_20150105_04058, Oropetium_20150105_23492, Oropetium_20150105_10806, Oropetium_20150105_08623, Oropetium_20150105_06795, Oropetium_20150105_27419, Oropetium_20150105_28039,
Oropetium_20150105_00045, Oropetium_20150105_01809, Oropetium_20150105_16413, Oropetium_20150105_19964, Oropetium_20150105_26765, Oropetium_20150105_25752, Oropetium_20150105_19632, Oropetium_20150105_27374, Oropetium_20150105_19100, Oropetium_20150105_15227, Oropetium_20150105_00970, Oropetium_20150105_17862, Oropetium_20150105_00962, Oropetium_20150105_19120, Oropetium_20150105_26710, Oropetium_20150105_16463, Oropetium_20150105_07175, Oropetium_20150105_06309, Oropetium_20150105_01075, Oropetium_20150105_14614, Oropetium_20150105_06778, Oropetium_20150105_26892, Oropetium_20150105_12654, Oropetium_20150105_28032, Oropetium_20150105_00383,
Oropetium_20150105_04596, Oropetium_20150105_28188, Oropetium_20150105_08183, Oropetium_20150105_24290, Oropetium_20150105_08788, Oropetium_20150105_01551, Oropetium_20150105_00083, Oropetium_20150105_17047, Oropetium_20150105_24302, Oropetium_20150105_24094, Oropetium_20150105_14591, Oropetium_20150105_27401, Oropetium_20150105_03151, Oropetium_20150105_17261, Oropetium_20150105_00084, Oropetium_20150105_21701, Oropetium_20150105_13307, Oropetium_20150105_05213, Oropetium_20150105_22216, Oropetium_20150105_19930, Oropetium_20150105_07558, Oropetium_20150105_21229, Oropetium_20150105_06770, Oropetium_20150105_26063, Oropetium_20150105_14289,
Oropetium_20150105_11198, Oropetium_20150105_26003, Oropetium_20150105_25591, Oropetium_20150105_25640, Oropetium_20150105_05276, Oropetium_20150105_12795, Oropetium_20150105_03950, Oropetium_20150105_22336, Oropetium_20150105_27768, Oropetium_20150105_27427, Oropetium_20150105_21988, Oropetium_20150105_22092, Oropetium_20150105_03470, Oropetium_20150105_02380, Oropetium_20150105_27767, Oropetium_20150105_05129, Oropetium_20150105_10134, Oropetium_20150105_04150, Oropetium_20150105_10960, Oropetium_20150105_16461, Oropetium_20150105_07985, Oropetium_20150105_27298, Oropetium_20150105_21001, Oropetium_20150105_03550, Oropetium_20150105_04743,
Oropetium_20150105_05108, Oropetium_20150105_14356, Oropetium_20150105_24508, Oropetium_20150105_01633, Oropetium_20150105_24906, Oropetium_20150105_20317, Oropetium_20150105_07778, Oropetium_20150105_02757, Oropetium_20150105_20909, Oropetium_20150105_17506, Oropetium_20150105_14906, Oropetium_20150105_14022, Oropetium_20150105_05997, Oropetium_20150105_11883, Oropetium_20150105_10583, Oropetium_20150105_01548, Oropetium_20150105_09208, Oropetium_20150105_23826, Oropetium_20150105_11472, Oropetium_20150105_21666, Oropetium_20150105_04173, Oropetium_20150105_11170, Oropetium_20150105_09299, Oropetium_20150105_10657, Oropetium_20150105_12220,
Oropetium_20150105_13179, Oropetium_20150105_01601, Oropetium_20150105_01972, Oropetium_20150105_10663, Oropetium_20150105_22465, Oropetium_20150105_26004, Oropetium_20150105_20330, Oropetium_20150105_14934, Oropetium_20150105_03500, Oropetium_20150105_05272, Oropetium_20150105_23067, Oropetium_20150105_20673, Oropetium_20150105_09435, Oropetium_20150105_09758, Oropetium_20150105_17104, Oropetium_20150105_05804, Oropetium_20150105_27091, Oropetium_20150105_10343, Oropetium_20150105_04698, Oropetium_20150105_13830, Oropetium_20150105_20093, Oropetium_20150105_06014, Oropetium_20150105_10430, Oropetium_20150105_12870, Oropetium_20150105_14316,
Oropetium_20150105_23613, Oropetium_20150105_03484, Oropetium_20150105_19459, Oropetium_20150105_13777, Oropetium_20150105_16896, Oropetium_20150105_13838, Oropetium_20150105_26462, Oropetium_20150105_14482, Oropetium_20150105_00245, Oropetium_20150105_10758, Oropetium_20150105_03287, Oropetium_20150105_16179, Oropetium_20150105_06727, Oropetium_20150105_24496, Oropetium_20150105_12854, Oropetium_20150105_21746, Oropetium_20150105_28253, Oropetium_20150105_08849, Oropetium_20150105_05990, Oropetium_20150105_15652, Oropetium_20150105_02294, Oropetium_20150105_02800, Oropetium_20150105_04068, Oropetium_20150105_26903, Oropetium_20150105_06832,
Oropetium_20150105_11337, Oropetium_20150105_13647, Oropetium_20150105_04965, Oropetium_20150105_11048, Oropetium_20150105_09061, Oropetium_20150105_06565, Oropetium_20150105_22496, Oropetium_20150105_26621, Oropetium_20150105_11183, Oropetium_20150105_24769, Oropetium_20150105_05649, Oropetium_20150105_11767, Oropetium_20150105_12482, Oropetium_20150105_00398, Oropetium_20150105_03565, Oropetium_20150105_02238, Oropetium_20150105_19607, Oropetium_20150105_15409, Oropetium_20150105_02093, Oropetium_20150105_06115, Oropetium_20150105_05642, Oropetium_20150105_09512, Oropetium_20150105_11971, Oropetium_20150105_26840, Oropetium_20150105_20703,
Oropetium_20150105_08847, Oropetium_20150105_18833, Oropetium_20150105_20688, Oropetium_20150105_22425, Oropetium_20150105_05549, Oropetium_20150105_19105, Oropetium_20150105_05579, Oropetium_20150105_04742, Oropetium_20150105_00590, Oropetium_20150105_20962, Oropetium_20150105_01852, Oropetium_20150105_23163, Oropetium_20150105_07016, Oropetium_20150105_11779, Oropetium_20150105_23004, Oropetium_20150105_27322, Oropetium_20150105_01087, Oropetium_20150105_10068, Oropetium_20150105_12599, Oropetium_20150105_26018, Oropetium_20150105_10740, Oropetium_20150105_23070, Oropetium_20150105_03777, Oropetium_20150105_09237, Oropetium_20150105_22430,
Oropetium_20150105_01197, Oropetium_20150105_16038, Oropetium_20150105_01888, Oropetium_20150105_15962, Oropetium_20150105_10699, Oropetium_20150105_09125, Oropetium_20150105_27936, Oropetium_20150105_17596, Oropetium_20150105_24553, Oropetium_20150105_13590, Oropetium_20150105_06051, Oropetium_20150105_22044, Oropetium_20150105_14312, Oropetium_20150105_10720, Oropetium_20150105_26137, Oropetium_20150105_15389, Oropetium_20150105_12434, Oropetium_20150105_04237, Oropetium_20150105_19397, Oropetium_20150105_01136, Oropetium_20150105_00420, Oropetium_20150105_09768, Oropetium_20150105_12197, Oropetium_20150105_18652, Oropetium_20150105_23481,
Oropetium_20150105_08104, Oropetium_20150105_21348, Oropetium_20150105_23824, Oropetium_20150105_14050, Oropetium_20150105_15880, Oropetium_20150105_13825, Oropetium_20150105_08543, Oropetium_20150105_16956, Oropetium_20150105_25422, Oropetium_20150105_27957, Oropetium_20150105_22989, Oropetium_20150105_18012, Oropetium_20150105_06912, Oropetium_20150105_09286, Oropetium_20150105_03905, Oropetium_20150105_06873, Oropetium_20150105_09795, Oropetium_20150105_02527, Oropetium_20150105_19050, Oropetium_20150105_10210, Oropetium_20150105_13953, Oropetium_20150105_10886, Oropetium_20150105_12727, Oropetium_20150105_06181, Oropetium_20150105_27597,
Oropetium_20150105_15431, Oropetium_20150105_15580, Oropetium_20150105_05778, Oropetium_20150105_06102, Oropetium_20150105_08134, Oropetium_20150105_22070, Oropetium_20150105_18791, Oropetium_20150105_15733, Oropetium_20150105_01283, Oropetium_20150105_23641, Oropetium_20150105_15764, Oropetium_20150105_08337, Oropetium_20150105_25986, Oropetium_20150105_24198, Oropetium_20150105_17660, Oropetium_20150105_14905, Oropetium_20150105_14459, Oropetium_20150105_01639, Oropetium_20150105_20642, Oropetium_20150105_02777, Oropetium_20150105_20924, Oropetium_20150105_05939, Oropetium_20150105_02043, Oropetium_20150105_25397, Oropetium_20150105_05562,
Oropetium_20150105_16672, Oropetium_20150105_17604, Oropetium_20150105_24295, Oropetium_20150105_22310, Oropetium_20150105_18166, Oropetium_20150105_23782, Oropetium_20150105_06737, Oropetium_20150105_17152, Oropetium_20150105_09351, Oropetium_20150105_22032, Oropetium_20150105_15900, Oropetium_20150105_22190, Oropetium_20150105_24532, Oropetium_20150105_26850, Oropetium_20150105_13302, Oropetium_20150105_24892, Oropetium_20150105_14802, Oropetium_20150105_21451, Oropetium_20150105_15919, Oropetium_20150105_18454, Oropetium_20150105_02219, Oropetium_20150105_19101, Oropetium_20150105_12475, Oropetium_20150105_10703, Oropetium_20150105_09685,
Oropetium_20150105_09769, Oropetium_20150105_00033, Oropetium_20150105_25360, Oropetium_20150105_15055, Oropetium_20150105_10559, Oropetium_20150105_09826, Oropetium_20150105_21078, Oropetium_20150105_26055, Oropetium_20150105_16266, Oropetium_20150105_05948, Oropetium_20150105_04486, Oropetium_20150105_04915, Oropetium_20150105_16906, Oropetium_20150105_20219, Oropetium_20150105_13927, Oropetium_20150105_09205, Oropetium_20150105_23162, Oropetium_20150105_06968, Oropetium_20150105_13175, Oropetium_20150105_10517, Oropetium_20150105_09523, Oropetium_20150105_13296, Oropetium_20150105_19997, Oropetium_20150105_04677, Oropetium_20150105_02516,
Oropetium_20150105_18508, Oropetium_20150105_25449, Oropetium_20150105_11706, Oropetium_20150105_13344, Oropetium_20150105_26385, Oropetium_20150105_01550, Oropetium_20150105_02666, Oropetium_20150105_07861, Oropetium_20150105_02335, Oropetium_20150105_00746, Oropetium_20150105_15041, Oropetium_20150105_12410, Oropetium_20150105_24509, Oropetium_20150105_15008, Oropetium_20150105_12324, Oropetium_20150105_10418, Oropetium_20150105_12980, Oropetium_20150105_18756, Oropetium_20150105_04315, Oropetium_20150105_03141, Oropetium_20150105_09996, Oropetium_20150105_19004, Oropetium_20150105_07010, Oropetium_20150105_26403, Oropetium_20150105_01865,
Oropetium_20150105_10774, Oropetium_20150105_20022, Oropetium_20150105_07744, Oropetium_20150105_12305, Oropetium_20150105_09043, Oropetium_20150105_03483, Oropetium_20150105_26461, Oropetium_20150105_00344, Oropetium_20150105_06591, Oropetium_20150105_22125, Oropetium_20150105_25779, Oropetium_20150105_13692, Oropetium_20150105_07156, Oropetium_20150105_00747, Oropetium_20150105_12581, Oropetium_20150105_05206, Oropetium_20150105_12504, Oropetium_20150105_04422, Oropetium_20150105_15058, Oropetium_20150105_21435, Oropetium_20150105_09245, Oropetium_20150105_00712, Oropetium_20150105_15308, Oropetium_20150105_07287, Oropetium_20150105_26673,
Oropetium_20150105_12312, Oropetium_20150105_17042, Oropetium_20150105_09543, Oropetium_20150105_15961, Oropetium_20150105_26720, Oropetium_20150105_21099, Oropetium_20150105_02511, Oropetium_20150105_23271, Oropetium_20150105_24785, Oropetium_20150105_08843, Oropetium_20150105_03331, Oropetium_20150105_19023, Oropetium_20150105_19200, Oropetium_20150105_24958, Oropetium_20150105_17810, Oropetium_20150105_23014, Oropetium_20150105_07384, Oropetium_20150105_07808, Oropetium_20150105_02030, Oropetium_20150105_10777, Oropetium_20150105_14628, Oropetium_20150105_14217, Oropetium_20150105_27593, Oropetium_20150105_21854, Oropetium_20150105_00184,
Oropetium_20150105_10385, Oropetium_20150105_25367, Oropetium_20150105_00675, Oropetium_20150105_06124, Oropetium_20150105_04230, Oropetium_20150105_09586, Oropetium_20150105_21828, Oropetium_20150105_11270, Oropetium_20150105_26810, Oropetium_20150105_03838, Oropetium_20150105_22921, Oropetium_20150105_25843, Oropetium_20150105_13671, Oropetium_20150105_27300, Oropetium_20150105_03775, Oropetium_20150105_03102, Oropetium_20150105_14142, Oropetium_20150105_28162, Oropetium_20150105_05859, Oropetium_20150105_28160, Oropetium_20150105_21175, Oropetium_20150105_11730, Oropetium_20150105_23884, Oropetium_20150105_21582, Oropetium_20150105_16856,
Oropetium_20150105_23049, Oropetium_20150105_02205, Oropetium_20150105_15483, Oropetium_20150105_04235, Oropetium_20150105_06898, Oropetium_20150105_06545, Oropetium_20150105_13485, Oropetium_20150105_14252, Oropetium_20150105_03511, Oropetium_20150105_03000, Oropetium_20150105_02573, Oropetium_20150105_03836, Oropetium_20150105_17139, Oropetium_20150105_28212, Oropetium_20150105_22491, Oropetium_20150105_25609, Oropetium_20150105_04115, Oropetium_20150105_14290, Oropetium_20150105_19844, Oropetium_20150105_23516, Oropetium_20150105_05565, Oropetium_20150105_26575, Oropetium_20150105_12618, Oropetium_20150105_08018, Oropetium_20150105_01355,
Oropetium_20150105_06015, Oropetium_20150105_27583, Oropetium_20150105_20188, Oropetium_20150105_16231, Oropetium_20150105_15315, Oropetium_20150105_08698, Oropetium_20150105_18869, Oropetium_20150105_11416, Oropetium_20150105_25676, Oropetium_20150105_24622, Oropetium_20150105_08510, Oropetium_20150105_04541, Oropetium_20150105_22722, Oropetium_20150105_14133, Oropetium_20150105_07578, Oropetium_20150105_13788, Oropetium_20150105_10390, Oropetium_20150105_19173, Oropetium_20150105_20077, Oropetium_20150105_24464, Oropetium_20150105_18671, Oropetium_20150105_11173, Oropetium_20150105_10035, Oropetium_20150105_20867, Oropetium_20150105_14714,
Oropetium_20150105_07634, Oropetium_20150105_02068, Oropetium_20150105_12319, Oropetium_20150105_00567, Oropetium_20150105_13762, Oropetium_20150105_00583, Oropetium_20150105_13606, Oropetium_20150105_09642, Oropetium_20150105_03720, Oropetium_20150105_10355, Oropetium_20150105_08427, Oropetium_20150105_25167, Oropetium_20150105_20015, Oropetium_20150105_14883, Oropetium_20150105_05155, Oropetium_20150105_17074, Oropetium_20150105_12065, Oropetium_20150105_00367, Oropetium_20150105_23919, Oropetium_20150105_16646, Oropetium_20150105_24808, Oropetium_20150105_13728, Oropetium_20150105_21893, Oropetium_20150105_11342, Oropetium_20150105_03359,
Oropetium_20150105_24394, Oropetium_20150105_17950, Oropetium_20150105_16837, Oropetium_20150105_20111, Oropetium_20150105_01683, Oropetium_20150105_11225, Oropetium_20150105_14503, Oropetium_20150105_12634, Oropetium_20150105_25463, Oropetium_20150105_00724, Oropetium_20150105_03579, Oropetium_20150105_13017, Oropetium_20150105_08234, Oropetium_20150105_13384, Oropetium_20150105_17124, Oropetium_20150105_04347, Oropetium_20150105_15138, Oropetium_20150105_25118, Oropetium_20150105_16156, Oropetium_20150105_21284, Oropetium_20150105_08397, Oropetium_20150105_02626, Oropetium_20150105_24776, Oropetium_20150105_22158, Oropetium_20150105_01110,
Oropetium_20150105_23392, Oropetium_20150105_19028, Oropetium_20150105_04843, Oropetium_20150105_11804, Oropetium_20150105_04810, Oropetium_20150105_00793, Oropetium_20150105_26437, Oropetium_20150105_25087, Oropetium_20150105_21565, Oropetium_20150105_14771, Oropetium_20150105_04826, Oropetium_20150105_09388, Oropetium_20150105_24259, Oropetium_20150105_02044, Oropetium_20150105_26248, Oropetium_20150105_07314, Oropetium_20150105_11782, Oropetium_20150105_01554, Oropetium_20150105_27981, Oropetium_20150105_09348, Oropetium_20150105_23034, Oropetium_20150105_15045, Oropetium_20150105_13499, Oropetium_20150105_05028, Oropetium_20150105_23522,
Oropetium_20150105_07517, Oropetium_20150105_21387, Oropetium_20150105_16985, Oropetium_20150105_26440, Oropetium_20150105_21877, Oropetium_20150105_01401, Oropetium_20150105_19367, Oropetium_20150105_23491, Oropetium_20150105_00355, Oropetium_20150105_18575, Oropetium_20150105_04160, Oropetium_20150105_13193, Oropetium_20150105_24523, Oropetium_20150105_14799, Oropetium_20150105_22066, Oropetium_20150105_10040, Oropetium_20150105_22772, Oropetium_20150105_12018, Oropetium_20150105_26422, Oropetium_20150105_18520, Oropetium_20150105_18387, Oropetium_20150105_25420, Oropetium_20150105_09227, Oropetium_20150105_09501, Oropetium_20150105_24492,
Oropetium_20150105_02141, Oropetium_20150105_17165, Oropetium_20150105_08506, Oropetium_20150105_23561, Oropetium_20150105_01590, Oropetium_20150105_27152, Oropetium_20150105_19276, Oropetium_20150105_11061, Oropetium_20150105_17083, Oropetium_20150105_20964, Oropetium_20150105_08501, Oropetium_20150105_12399, Oropetium_20150105_07184, Oropetium_20150105_00210, Oropetium_20150105_09266, Oropetium_20150105_17112, Oropetium_20150105_22708, Oropetium_20150105_17969, Oropetium_20150105_05957, Oropetium_20150105_17452, Oropetium_20150105_27198, Oropetium_20150105_13221, Oropetium_20150105_05776, Oropetium_20150105_17813, Oropetium_20150105_02070,
Oropetium_20150105_03536, Oropetium_20150105_21918, Oropetium_20150105_24737, Oropetium_20150105_18751, Oropetium_20150105_01058, Oropetium_20150105_26684, Oropetium_20150105_04857, Oropetium_20150105_20334, Oropetium_20150105_27796, Oropetium_20150105_03712, Oropetium_20150105_20671, Oropetium_20150105_26914, Oropetium_20150105_17324, Oropetium_20150105_09640, Oropetium_20150105_09396, Oropetium_20150105_26732, Oropetium_20150105_20818, Oropetium_20150105_11850, Oropetium_20150105_26838, Oropetium_20150105_04014, Oropetium_20150105_21111, Oropetium_20150105_25604, Oropetium_20150105_27544, Oropetium_20150105_25169, Oropetium_20150105_14359,
Oropetium_20150105_23285, Oropetium_20150105_04311, Oropetium_20150105_24961, Oropetium_20150105_06217, Oropetium_20150105_21033, Oropetium_20150105_10128, Oropetium_20150105_08782, Oropetium_20150105_22727, Oropetium_20150105_24121, Oropetium_20150105_17411, Oropetium_20150105_10783, Oropetium_20150105_09068, Oropetium_20150105_01017, Oropetium_20150105_23601, Oropetium_20150105_10989, Oropetium_20150105_09593, Oropetium_20150105_22591, Oropetium_20150105_05257, Oropetium_20150105_00047, Oropetium_20150105_10358, Oropetium_20150105_21052, Oropetium_20150105_25852, Oropetium_20150105_09937, Oropetium_20150105_17973, Oropetium_20150105_13055,
Oropetium_20150105_09587, Oropetium_20150105_18123, Oropetium_20150105_24115, Oropetium_20150105_13767, Oropetium_20150105_07873, Oropetium_20150105_03822, Oropetium_20150105_09280, Oropetium_20150105_21624, Oropetium_20150105_05580, Oropetium_20150105_24793, Oropetium_20150105_18890, Oropetium_20150105_27291, Oropetium_20150105_17059, Oropetium_20150105_14201, Oropetium_20150105_04126, Oropetium_20150105_06211, Oropetium_20150105_22001, Oropetium_20150105_10188, Oropetium_20150105_23031, Oropetium_20150105_01533, Oropetium_20150105_18963, Oropetium_20150105_00368, Oropetium_20150105_06441, Oropetium_20150105_20544, Oropetium_20150105_04744,
Oropetium_20150105_03490, Oropetium_20150105_03217, Oropetium_20150105_12816, Oropetium_20150105_07923, Oropetium_20150105_03642, Oropetium_20150105_17472, Oropetium_20150105_24561, Oropetium_20150105_20401, Oropetium_20150105_13535, Oropetium_20150105_17744, Oropetium_20150105_13345, Oropetium_20150105_13362, Oropetium_20150105_25252, Oropetium_20150105_06790, Oropetium_20150105_11316, Oropetium_20150105_02506, Oropetium_20150105_00791, Oropetium_20150105_19840, Oropetium_20150105_24486, Oropetium_20150105_15112, Oropetium_20150105_15464, Oropetium_20150105_12754, Oropetium_20150105_27243, Oropetium_20150105_16919, Oropetium_20150105_05608,
Oropetium_20150105_26080, Oropetium_20150105_06735, Oropetium_20150105_05876, Oropetium_20150105_22029, Oropetium_20150105_13573, Oropetium_20150105_07553, Oropetium_20150105_23069, Oropetium_20150105_21440, Oropetium_20150105_21108, Oropetium_20150105_20457, Oropetium_20150105_00776, Oropetium_20150105_10446, Oropetium_20150105_03014, Oropetium_20150105_21663, Oropetium_20150105_21656, Oropetium_20150105_06486, Oropetium_20150105_21293, Oropetium_20150105_15392, Oropetium_20150105_06894, Oropetium_20150105_23368, Oropetium_20150105_04747, Oropetium_20150105_07699, Oropetium_20150105_08842, Oropetium_20150105_18567, Oropetium_20150105_10400,
Oropetium_20150105_28314, Oropetium_20150105_27663, Oropetium_20150105_17756, Oropetium_20150105_02433, Oropetium_20150105_14172, Oropetium_20150105_24461, Oropetium_20150105_07385, Oropetium_20150105_17311, Oropetium_20150105_21647, Oropetium_20150105_24673, Oropetium_20150105_20975, Oropetium_20150105_07948, Oropetium_20150105_20451, Oropetium_20150105_01979, Oropetium_20150105_10822, Oropetium_20150105_26573, Oropetium_20150105_21457, Oropetium_20150105_14297, Oropetium_20150105_18923, Oropetium_20150105_25278, Oropetium_20150105_26406, Oropetium_20150105_24283, Oropetium_20150105_17559, Oropetium_20150105_21292, Oropetium_20150105_04802,
Oropetium_20150105_26271, Oropetium_20150105_10335, Oropetium_20150105_26807, Oropetium_20150105_13897, Oropetium_20150105_05107, Oropetium_20150105_04756, Oropetium_20150105_24512, Oropetium_20150105_14230, Oropetium_20150105_10638, Oropetium_20150105_18203, Oropetium_20150105_07300, Oropetium_20150105_21850, Oropetium_20150105_05793, Oropetium_20150105_13007, Oropetium_20150105_25211, Oropetium_20150105_05431, Oropetium_20150105_04626, Oropetium_20150105_25092, Oropetium_20150105_13180, Oropetium_20150105_17493, Oropetium_20150105_01084, Oropetium_20150105_20600, Oropetium_20150105_06468, Oropetium_20150105_19990, Oropetium_20150105_12571,
Oropetium_20150105_22077, Oropetium_20150105_01676, Oropetium_20150105_17839, Oropetium_20150105_20361, Oropetium_20150105_21708, Oropetium_20150105_21380, Oropetium_20150105_27960, Oropetium_20150105_21941, Oropetium_20150105_23841, Oropetium_20150105_16695, Oropetium_20150105_13734, Oropetium_20150105_15643, Oropetium_20150105_26624, Oropetium_20150105_02754, Oropetium_20150105_26970, Oropetium_20150105_26588, Oropetium_20150105_12691, Oropetium_20150105_27237, Oropetium_20150105_01692, Oropetium_20150105_26822, Oropetium_20150105_01019, Oropetium_20150105_16420, Oropetium_20150105_21912, Oropetium_20150105_06872, Oropetium_20150105_13313,
Oropetium_20150105_07585, Oropetium_20150105_26354, Oropetium_20150105_06376, Oropetium_20150105_05696, Oropetium_20150105_04918, Oropetium_20150105_12022, Oropetium_20150105_20842, Oropetium_20150105_14638, Oropetium_20150105_11036, Oropetium_20150105_06578, Oropetium_20150105_25257, Oropetium_20150105_13281, Oropetium_20150105_21071, Oropetium_20150105_22671, Oropetium_20150105_10586, Oropetium_20150105_17119, Oropetium_20150105_14094, Oropetium_20150105_04720, Oropetium_20150105_17491, Oropetium_20150105_19229, Oropetium_20150105_14995, Oropetium_20150105_02642, Oropetium_20150105_27787, Oropetium_20150105_18327, Oropetium_20150105_09558,
Oropetium_20150105_27424, Oropetium_20150105_23744, Oropetium_20150105_04099, Oropetium_20150105_23754, Oropetium_20150105_27985, Oropetium_20150105_10789, Oropetium_20150105_09298, Oropetium_20150105_11929, Oropetium_20150105_24348, Oropetium_20150105_04594, Oropetium_20150105_12294, Oropetium_20150105_04088, Oropetium_20150105_10808, Oropetium_20150105_06019, Oropetium_20150105_08386, Oropetium_20150105_20023, Oropetium_20150105_10044, Oropetium_20150105_20461, Oropetium_20150105_20429, Oropetium_20150105_08756, Oropetium_20150105_18945, Oropetium_20150105_21641, Oropetium_20150105_23656, Oropetium_20150105_05935, Oropetium_20150105_17061,
Oropetium_20150105_17100, Oropetium_20150105_23470, Oropetium_20150105_06826, Oropetium_20150105_27445, Oropetium_20150105_17724, Oropetium_20150105_11091, Oropetium_20150105_13432, Oropetium_20150105_00932, Oropetium_20150105_05240, Oropetium_20150105_14571, Oropetium_20150105_26570, Oropetium_20150105_25661, Oropetium_20150105_15707, Oropetium_20150105_19521, Oropetium_20150105_26405, Oropetium_20150105_26180, Oropetium_20150105_04595, Oropetium_20150105_21442, Oropetium_20150105_00094, Oropetium_20150105_10137, Oropetium_20150105_20179, Oropetium_20150105_00467, Oropetium_20150105_12090, Oropetium_20150105_12763, Oropetium_20150105_00459,
Oropetium_20150105_21436, Oropetium_20150105_01640, Oropetium_20150105_04333, Oropetium_20150105_24741, Oropetium_20150105_22452, Oropetium_20150105_23064, Oropetium_20150105_18351, Oropetium_20150105_04703, Oropetium_20150105_18566, Oropetium_20150105_12330, Oropetium_20150105_02274, Oropetium_20150105_09084, Oropetium_20150105_14437, Oropetium_20150105_12931, Oropetium_20150105_00865, Oropetium_20150105_16425, Oropetium_20150105_25549, Oropetium_20150105_05336, Oropetium_20150105_21304, Oropetium_20150105_27963, Oropetium_20150105_09037, Oropetium_20150105_23577, Oropetium_20150105_07292, Oropetium_20150105_16822, Oropetium_20150105_24447,
Oropetium_20150105_01354, Oropetium_20150105_02144, Oropetium_20150105_20420, Oropetium_20150105_08346, Oropetium_20150105_18747, Oropetium_20150105_01744, Oropetium_20150105_26945, Oropetium_20150105_25656, Oropetium_20150105_22297, Oropetium_20150105_05646, Oropetium_20150105_08981, Oropetium_20150105_21247, Oropetium_20150105_12295, Oropetium_20150105_13379, Oropetium_20150105_09595, Oropetium_20150105_17793, Oropetium_20150105_17038, Oropetium_20150105_22910, Oropetium_20150105_04359, Oropetium_20150105_14977, Oropetium_20150105_10881, Oropetium_20150105_22917, Oropetium_20150105_18160, Oropetium_20150105_22076, Oropetium_20150105_08231,
Oropetium_20150105_27586, Oropetium_20150105_01260, Oropetium_20150105_20423, Oropetium_20150105_10915, Oropetium_20150105_12608, Oropetium_20150105_17640, Oropetium_20150105_21291, Oropetium_20150105_26828, Oropetium_20150105_02874, Oropetium_20150105_16922, Oropetium_20150105_05380, Oropetium_20150105_13698, Oropetium_20150105_25276, Oropetium_20150105_01886, Oropetium_20150105_22953, Oropetium_20150105_19398, Oropetium_20150105_03054, Oropetium_20150105_22373, Oropetium_20150105_23102, Oropetium_20150105_07788, Oropetium_20150105_01009, Oropetium_20150105_14091, Oropetium_20150105_02730, Oropetium_20150105_21214, Oropetium_20150105_22641,
Oropetium_20150105_06892, Oropetium_20150105_12584, Oropetium_20150105_28132, Oropetium_20150105_19952, Oropetium_20150105_16760, Oropetium_20150105_09794, Oropetium_20150105_25119, Oropetium_20150105_05049, Oropetium_20150105_17030, Oropetium_20150105_25515, Oropetium_20150105_17536, Oropetium_20150105_03366, Oropetium_20150105_23918, Oropetium_20150105_14287, Oropetium_20150105_01961, Oropetium_20150105_22018, Oropetium_20150105_01481, Oropetium_20150105_23802, Oropetium_20150105_26353, Oropetium_20150105_04570, Oropetium_20150105_26025, Oropetium_20150105_11780, Oropetium_20150105_02572, Oropetium_20150105_06853, Oropetium_20150105_06423,
Oropetium_20150105_02772, Oropetium_20150105_18202, Oropetium_20150105_07597, Oropetium_20150105_00707, Oropetium_20150105_01936, Oropetium_20150105_16971, Oropetium_20150105_09749, Oropetium_20150105_12126, Oropetium_20150105_13696, Oropetium_20150105_21138, Oropetium_20150105_17442, Oropetium_20150105_14717, Oropetium_20150105_28381, Oropetium_20150105_02450, Oropetium_20150105_09958, Oropetium_20150105_18736, Oropetium_20150105_21030, Oropetium_20150105_17717, Oropetium_20150105_01932, Oropetium_20150105_25242, Oropetium_20150105_27587, Oropetium_20150105_06078, Oropetium_20150105_18519, Oropetium_20150105_03562, Oropetium_20150105_08728,
Oropetium_20150105_00606, Oropetium_20150105_23281, Oropetium_20150105_18757, Oropetium_20150105_02301, Oropetium_20150105_14621, Oropetium_20150105_17121, Oropetium_20150105_11249, Oropetium_20150105_22427, Oropetium_20150105_02427, Oropetium_20150105_00625, Oropetium_20150105_13357, Oropetium_20150105_09736, Oropetium_20150105_24002, Oropetium_20150105_22624, Oropetium_20150105_04132, Oropetium_20150105_26844, Oropetium_20150105_00471, Oropetium_20150105_14025, Oropetium_20150105_20515, Oropetium_20150105_14792, Oropetium_20150105_03270, Oropetium_20150105_19675, Oropetium_20150105_10764, Oropetium_20150105_03890, Oropetium_20150105_01237
